Glycerophospholipid metabolism in Amycolatopsis tolypomycina

Class: Membrane lipid metabolism. Proteins placed by automatic annotation (unreviewed entries).

Member: glycerol-3-phosphate dehydrogenase [NAD(P)(+)] (EC 1.1.1.94); glycerol-3-phosphate dehydrogenase (NAD(+)) (EC 1.1.1.8). Genes: gpsA (SAMN04489727_2461, A0A1H4PIU4)
  sn-glycerol 3-phosphate + NAD(+) = dihydroxyacetone phosphate + NADH + H(+) [RHEA:11092]
  sn-glycerol 3-phosphate + NADP(+) = dihydroxyacetone phosphate + NADPH + H(+) [RHEA:11096]
